A KEGG organism pathway
Organism: Dendroctonus ponderosae (mountain pine beetle) (Eukaryotes > Animals > Insects > Coleoptera)
The steps and any description are KEGG's general ones. This genome's genes are matched to them by orthology.

Genes
  Chc (109542945): clathrin heavy chain isoform X1 [K04646]
  AP-2alpha (109541063): AP-2 complex subunit alpha isoform X1 [K11824]
  AP-2mu (109546654): AP-2 complex subunit mu [K11826]
  AP-2sigma (109545026): AP-2 complex subunit sigma [K11827]
  garnet (109544079): AP-3 complex subunit delta [K12396]
  rb (109537184): AP-3 complex subunit beta-2 [K12397]
  carmine (109543419): AP-3 complex subunit mu-2 [K12398]
  or (109536468): AP-3 complex subunit sigma-2 isoform X1 [K12399]
  Blos1 (109545558): biogenesis of lysosome-related organelles complex 1 subunit 1 [K20185]
  Blos2 (109538587): biogenesis of lysosome-related organelles complex 1 subunit 2 [K16750]
  Blos4 (109543311): biogenesis of lysosome-related organelles complex 1 subunit 4 [K08366]
  Muted (109532796): biogenesis of lysosome-related organelles complex 1 subunit 5 [K20187]
  109535610: biogenesis of lysosome-related organelles complex 1 subunit 6 [K20188]
  109544181: SNAPIN protein homolog isoform X2 [K20002]
  Dysb (109544331): dysbindin protein homolog [K20189]
  Snap29 (109540000): synaptosomal-associated protein 29 [K08509]
  109535890: syntaxin-17 [K08491]
  109537406: formylglycine-generating enzyme [K13444; EC 1.8.3.7]
  Gnptab (109543779): N-acetylglucosamine-1-phosphotransferase subunits alpha/beta isoform X1 [K08239; EC 2.7.8.17]
  109545239: uncharacterized protein LOC109545239 [K10089]
  109539312: lysosome membrane protein 2 [K12384]
  109544874: sensory neuron membrane protein 2 [K12384]
  AP-1gamma (109540104): AP-1 complex subunit gamma-1 isoform X1 [K12391]
  AP-1-2beta (109537119): AP-1 complex subunit beta-1 isoform X1 [K12392]
  AP-1mu (109534186): AP-1 complex subunit mu-1 [K12393]
  AP-1sigma (109532880): AP-1 complex subunit sigma-2 [K12394]
  Gga (109545478): ADP-ribosylation factor-binding protein GGA1 isoform X1 [K12404]
  109545169: spatacsin isoform X1 [K19026]
  Sptz (109545692): zinc finger FYVE domain-containing protein 26 [K19027]
  Cln3 (109537973): battenin [K12389]
  Vps29 (109537010): vacuolar protein sorting-associated protein 29 [K18467]
  Vps35 (109532734): vacuolar protein sorting-associated protein 35 isoform X1 [K18468]
  Vps26 (109546650): vacuolar protein sorting-associated protein 26B-like isoform X1 [K18466]
  Rab7 (109540004): ras-related protein rab7 [K07897; EC 3.6.5.2]
  Plekhm1 (109540991): uncharacterized protein LOC109540991 [K23282]
  109540803: V-type proton ATPase catalytic subunit [K02145; EC 7.1.2.2]
  Vha55 (109545487): V-type proton ATPase subunit [K02147]
  Vha44 (109535999): V-type proton ATPase subunit [K02148]

This pathway is Lysosome - Dendroctonus ponderosae (mountain pine beetle).
KEGG pathway dpa04142
Class: Cellular Processes > Transport and catabolism
